L-cysteine biosynthesis in Pontivivens nitratireducens

Class: Amino-acid biosynthesis. Proteins placed by automatic annotation (unreviewed entries).

Sub-pathway: L-cysteine from L-serine
Step 1 of 2: serine O-acetyltransferase (EC 2.3.1.30). Genes: cysE (G8E03_11470, A0A6G7VN98)
  L-serine + acetyl-CoA = O-acetyl-L-serine + CoA [RHEA:24560]
